Glycolysis / Gluconeogenesis - Flavobacterium alkalisoli
KEGG pathway fak00010
Organism: Flavobacterium alkalisoli (Prokaryotes > Bacteria > Bacteroidota > Flavobacterium)
The steps and any description are KEGG's general ones. This genome's genes are matched to them by orthology.
Class: Metabolism > Carbohydrate metabolism

Glycolysis is the process of converting glucose into pyruvate and generating small amounts of ATP (energy) and NADH (reducing power). It is a central pathway that produces important precursor metabolites: six-carbon compounds of glucose-6P and fructose-6P and three-carbon compounds of glycerone-P, glyceraldehyde-3P, glycerate-3P, phosphoenolpyruvate, and pyruvate. Acetyl-CoA, another important precursor metabolite, is produced by oxidative decarboxylation of pyruvate. When the enzyme genes of this pathway are examined in completely sequenced genomes, the reaction steps of three-carbon compounds from glycerone-P to pyruvate form a conserved core module, which is found in almost all organisms and which sometimes contains operon structures in bacterial genomes. Gluconeogenesis is a synthesis pathway of glucose from noncarbohydrate precursors. It is essentially a reversal of glycolysis with minor variations of alternative paths.

Gluconeogenesis, oxaloacetate => fructose-6P (module M00003, complete in this genome):
(1) Oxaloacetate => Phosphoenolpyruvate. ATP + Oxaloacetate <=> ADP + Phosphoenolpyruvate + CO2 (R00341, EC 4.1.1.49). Catalysed by phosphoenolpyruvate carboxykinase (ATP): pckA (FUA48_05530).
(2) Phosphoenolpyruvate <=> 2-Phospho-D-glycerate. 2-Phospho-D-glycerate <=> Phosphoenolpyruvate + H2O (R00658, EC 4.2.1.11). Catalysed by enolase 1/2/3: FUA48_07500.
(3) 2-Phospho-D-glycerate <=> 3-Phospho-D-glycerate (R01518, EC 5.4.2.12). Catalysed by 2,3-bisphosphoglycerate-independent phosphoglycerate mutase: FUA48_01455.
(4) 3-Phospho-D-glycerate <=> 3-Phospho-D-glyceroyl phosphate. ATP + 3-Phospho-D-glycerate <=> ADP + 3-Phospho-D-glyceroyl phosphate (R01512, EC 2.7.2.3). Catalysed by phosphoglycerate kinase: FUA48_04190.
(5) 3-Phospho-D-glyceroyl phosphate <=> D-Glyceraldehyde 3-phosphate. D-Glyceraldehyde 3-phosphate + Orthophosphate + NAD+ <=> 3-Phospho-D-glyceroyl phosphate + NADH + H+ (R01061, EC 1.2.1.12). Catalysed by glyceraldehyde 3-phosphate dehydrogenase (phosphorylating): gap (FUA48_08025), gap (FUA48_12670), FUA48_00120.
(6) D-Glyceraldehyde 3-phosphate <=> Glycerone phosphate (R01015, EC 5.3.1.1). Catalysed by triosephosphate isomerase (TIM): FUA48_10165.
(7) Glycerone phosphate + D-Glyceraldehyde 3-phosphate <=> D-Fructose 1,6-bisphosphate. D-Fructose 1,6-bisphosphate <=> Glycerone phosphate + D-Glyceraldehyde 3-phosphate (R01068, EC 4.1.2.13). Catalysed by fructose-bisphosphate aldolase, class II: fbaA (FUA48_06565).
(8) D-Fructose 1,6-bisphosphate => D-Fructose 6-phosphate. D-Fructose 1,6-bisphosphate + H2O <=> D-Fructose 6-phosphate + Orthophosphate (R00762, EC 3.1.3.11). Catalysed by fructose-1,6-bisphosphatase I: FUA48_02270.

Pyruvate oxidation, pyruvate => acetyl-CoA (module M00307, complete in this genome):
(1) Pyruvate + Thiamin diphosphate => 2-(alpha-Hydroxyethyl)thiamine diphosphate. Pyruvate + Thiamin diphosphate <=> 2-(alpha-Hydroxyethyl)thiamine diphosphate + CO2 (R00014, EC 1.2.4.1). Catalysed by pyruvate dehydrogenase E1 component subunit alpha: pdhA (FUA48_07025); pyruvate dehydrogenase E1 component subunit beta: FUA48_06620.
(2) 2-(alpha-Hydroxyethyl)thiamine diphosphate + Enzyme N6-(lipoyl)lysine <=> [Dihydrolipoyllysine-residue acetyltransferase] S-acetyldihydrolipoyllysine + Thiamin diphosphate (R03270, EC 1.2.4.1). Catalysed by pyruvate dehydrogenase E1 component subunit alpha: pdhA; pyruvate dehydrogenase E1 component subunit beta: FUA48_06620.
(3) [Dihydrolipoyllysine-residue acetyltransferase] S-acetyldihydrolipoyllysine <=> Acetyl-CoA + Enzyme N6-(dihydrolipoyl)lysine. Acetyl-CoA + Enzyme N6-(dihydrolipoyl)lysine <=> CoA + [Dihydrolipoyllysine-residue acetyltransferase] S-acetyldihydrolipoyllysine (R02569, EC 2.3.1.12). Catalysed by pyruvate dehydrogenase E2 component (dihydrolipoyllysine-residue acetyltransferase): FUA48_07030.
Alternative to steps 1-3: Pyruvate => Acetyl-CoA. Pyruvate + CoA + NAD+ <=> Acetyl-CoA + CO2 + NADH + H+ (R00209, EC 1.2.1.104). Catalysed by pyruvate dehydrogenase E1 component subunit alpha: pdhA; pyruvate dehydrogenase E1 component subunit beta: FUA48_06620; dihydrolipoyl dehydrogenase: lpdA (FUA48_13950), lpdA (FUA48_14380); pyruvate dehydrogenase E2 component (dihydrolipoyllysine-residue acetyltransferase): FUA48_07030.
(4) Enzyme N6-(dihydrolipoyl)lysine <=> Enzyme N6-(lipoyl)lysine. Enzyme N6-(dihydrolipoyl)lysine + NAD+ <=> Enzyme N6-(lipoyl)lysine + NADH + H+ (R07618, EC 1.8.1.4). Catalysed by dihydrolipoyl dehydrogenase: lpdA.

Glycolysis (Embden-Meyerhof pathway), glucose => pyruvate (module M00001, partly present):
(1) alpha-D-Glucose => alpha-D-Glucose 6-phosphate. Reaction R01786 or R02189 or R09085. No gene is listed for this step.
(2) alpha-D-Glucose 6-phosphate <=> D-Fructose 6-phosphate (R13199, EC 5.3.1.9). Catalysed by glucose-6-phosphate isomerase: FUA48_04695.
(3) D-Fructose 6-phosphate => D-Fructose 1,6-bisphosphate. ATP + D-Fructose 6-phosphate <=> ADP + D-Fructose 1,6-bisphosphate (R00756, EC 2.7.1.11). Catalysed by 6-phosphofructokinase 1: pfkA (FUA48_12665); 6-phosphofructokinase 2: FUA48_08750.
(4) D-Fructose 1,6-bisphosphate <=> Glycerone phosphate + D-Glyceraldehyde 3-phosphate. Reaction R01068 (fbaA), as in step 7 of module M00003.
(5) Glycerone phosphate <=> D-Glyceraldehyde 3-phosphate. Reaction R01015 (FUA48_10165), as in step 6 of module M00003.
(6) D-Glyceraldehyde 3-phosphate <=> 3-Phospho-D-glyceroyl phosphate. Reaction R01061 (gap, FUA48_00120), as in step 5 of module M00003.
(7) 3-Phospho-D-glyceroyl phosphate <=> 3-Phospho-D-glycerate. Reaction R01512 (FUA48_04190), as in step 4 of module M00003.
(8) 3-Phospho-D-glycerate <=> 2-Phospho-D-glycerate. Reaction R01518 (FUA48_01455), as in step 3 of module M00003.
(9) 2-Phospho-D-glycerate <=> Phosphoenolpyruvate. Reaction R00658 (FUA48_07500), as in step 2 of module M00003.
(10) Phosphoenolpyruvate => Pyruvate. ATP + Pyruvate <=> ADP + Phosphoenolpyruvate (R00200, EC 2.7.1.40). Catalysed by pyruvate kinase: pyk (FUA48_04775).

Further reactions:
alpha-D-Glucose <=> beta-D-Glucose (R01602, EC 5.1.3.3). Catalysed by aldose 1-epimerase: FUA48_14125, FUA48_15105.
alpha-D-Glucose 6-phosphate <=> beta-D-Glucose 6-phosphate (R02739, EC 5.3.1.9). Catalysed by glucose-6-phosphate isomerase: FUA48_04695.
alpha-D-Glucose 6-phosphate <=> beta-D-Fructose 6-phosphate (R02740, EC 5.3.1.9). Catalysed by glucose-6-phosphate isomerase: FUA48_04695.
Acetate => Acetyl-CoA. ATP + Acetate + CoA <=> AMP + Diphosphate + Acetyl-CoA (R00235, EC 6.2.1.1). Catalysed by acetyl-CoA synthetase: acs (FUA48_13815).
Acetaldehyde <=> Acetate. Acetaldehyde + NAD+ + H2O <=> Acetate + NADH + H+ (R00710, EC 1.2.1.3). Catalysed by aldehyde dehydrogenase (NAD+): FUA48_03515.
Ethanol <=> Acetaldehyde. Ethanol + NADP+ <=> Acetaldehyde + NADPH + H+ (R00746, EC 1.1.1.2). Catalysed by alcohol dehydrogenase (NADP+): FUA48_10635.
D-Glucose 1-phosphate => alpha-D-Glucose. D-Glucose 1-phosphate + H2O <=> alpha-D-Glucose + Orthophosphate (R00947, EC 3.1.3.10). Catalysed by glucose-1-phosphatase: FUA48_08265.
D-Glucose 1-phosphate <=> alpha-D-Glucose 6-phosphate (R00959, EC 5.4.2.2). Catalysed by phosphoglucomutase: FUA48_08910.

Modules complete in this genome:
Glycolysis, core module involving three-carbon compounds (M00002)
Gluconeogenesis, oxaloacetate => fructose-6P (M00003)
Pyruvate oxidation, pyruvate => acetyl-CoA (M00307)
